# Protein biosynthesis > organelle machinery > mitochondrial ribosome > large ribosomal subunit proteome > component mtRPL28

Organism: Eragrostis curvula
Source: MapMan bin assignment (PLAZA 5.0)

Genes assigned to this bin (3):
- EJB05_12078
- EJB05_12114
- EJB05_17786

Identifier: 17.7.1.1.25
Parent bin: Protein biosynthesis > organelle machinery > mitochondrial ribosome > large ribosomal subunit proteome
